N(7)-methylguanine-tRNA biosynthesis in Striga asiatica

Class: tRNA modification. Proteins placed by automatic annotation (unreviewed entries).

Member: tRNA (guanine(46)-N(7))-methyltransferase (EC 2.1.1.33). Genes: STAS_01289 (A0A5A7NYR7)
  guanosine(46) in tRNA + S-adenosyl-L-methionine = N(7)-methylguanosine(46) in tRNA + S-adenosyl-L-homocysteine [RHEA:42708]
